Pathway: Vitamin B6 metabolism - Brucella vulpis
KEGG pathway bvl00750
Organism: Brucella vulpis (Prokaryotes > Bacteria > Alphaproteobacteria > Brucella)
Projected from a reference pathway through KEGG orthologs, so not all of it need apply to this organism.
Class: Metabolism > Metabolism of cofactors and vitamins

## Pyridoxal phosphate biosynthesis, erythrose-4P => pyridoxal-P (module M00124, partly present)
Step 1: D-Erythrose 4-phosphate <=> 4-Phospho-D-erythronate. Reaction R01825. No gene is listed for this step.
Step 2: 4-Phospho-D-erythronate <=> 2-Oxo-3-hydroxy-4-phosphobutanoate. Reaction R04210. No gene is listed for this step.
Step 3: 2-Oxo-3-hydroxy-4-phosphobutanoate <=> O-Phospho-4-hydroxy-L-threonine. O-Phospho-4-hydroxy-L-threonine + 2-Oxoglutarate <=> 2-Oxo-3-hydroxy-4-phosphobutanoate + L-Glutamate (R05085, EC 2.6.1.52). Catalysed by phosphoserine aminotransferase: serC (BF3285c1_1172).
Step 4: O-Phospho-4-hydroxy-L-threonine => 2-Amino-3-oxo-4-phosphonooxybutyrate. O-Phospho-4-hydroxy-L-threonine + NAD+ <=> 2-Amino-3-oxo-4-phosphonooxybutyrate + NADH + H+ (R05681, EC 1.1.1.262). Catalysed by 4-hydroxythreonine-4-phosphate dehydrogenase: pdxA (BF3285c1_1481).
Step 5: 2-Amino-3-oxo-4-phosphonooxybutyrate => 3-Amino-2-oxopropyl phosphate. 2-Amino-3-oxo-4-phosphonooxybutyrate <=> 3-Amino-2-oxopropyl phosphate + CO2 (R07406, EC 1.1.1.262). Catalysed by 4-hydroxythreonine-4-phosphate dehydrogenase: pdxA.
Step 6: 3-Amino-2-oxopropyl phosphate => Pyridoxine phosphate. 3-Amino-2-oxopropyl phosphate + 1-Deoxy-D-xylulose 5-phosphate <=> Pyridoxine phosphate + Orthophosphate + 2 H2O (R05838, EC 2.6.99.2). Catalysed by pyridoxine 5-phosphate synthase: pdxJ (BF3285c1_2196).
Step 7: Pyridoxine phosphate => Pyridoxal phosphate. Pyridoxine phosphate + Oxygen <=> Hydrogen peroxide + Pyridoxal phosphate (R00278, EC 1.4.3.5). Catalysed by pyridoxamine 5'-phosphate oxidase: pdxH (BF3285c1_1308).

## Further reactions
  O-Phospho-4-hydroxy-L-threonine => 4-Hydroxy-L-threonine. O-Phospho-4-hydroxy-L-threonine + H2O <=> 4-Hydroxy-L-threonine + Orthophosphate (R05086, EC 4.2.3.1). Catalysed by threonine synthase: thrC (BF3285c1_0271).
  Pyridoxal => Pyridoxal phosphate. ATP + Pyridoxal <=> ADP + Pyridoxal phosphate (R00174, EC 2.7.1.35). Catalysed by pyridoxine kinase: BF3285c1_1041.
  Pyridoxine <=> Pyridoxal. Pyridoxine + Oxygen <=> Pyridoxal + Hydrogen peroxide (R01711, EC 1.4.3.5). Catalysed by pyridoxamine 5'-phosphate oxidase: pdxH.
  Pyridoxine => Pyridoxine phosphate. ATP + Pyridoxine <=> ADP + Pyridoxine phosphate (R01909, EC 2.7.1.35). Catalysed by pyridoxine kinase: BF3285c1_1041.
  Pyridoxamine phosphate => Pyridoxal phosphate. Pyridoxamine phosphate + H2O + Oxygen <=> Pyridoxal phosphate + Ammonia + Hydrogen peroxide (R00277, EC 1.4.3.5). Catalysed by pyridoxamine 5'-phosphate oxidase: pdxH.
  Pyridoxamine <=> Pyridoxal. Pyridoxamine + H2O + Oxygen <=> Pyridoxal + Ammonia + Hydrogen peroxide (R01710, EC 1.4.3.5). Catalysed by pyridoxamine 5'-phosphate oxidase: pdxH.
  Pyridoxamine => Pyridoxamine phosphate. ATP + Pyridoxamine <=> ADP + Pyridoxamine phosphate (R02493, EC 2.7.1.35). Catalysed by pyridoxine kinase: BF3285c1_1041.
